acebutolol pharmacodynamics pathway
Canis lupus familiaris, Rat Genome Database Pathway Ontology annotations

The pathway of acebutolol-target interaction and of the biochemical or physiological responses to drug. The drug is a selective antagonist of beta adrenergic type 1 receptor. Genetic variations can cause differences in the response of the organism to the drug.

Identifier: PW:0002171
Parent terms: is a acebutolol drug pathway
Evidence codes: ISO sequence orthology

Genes annotated directly: ISO from SMPDB (59):
PRKACA, KCNH2, PLN, TNNI1, KCNIP2, SNTA1, ATP1B3, KCNA5, CALM1, TNNI3, RYR2, PRKAR1A, CACNB1, DLG1, TNNC1, MYLK, HCN4, TNNT3, CACNA2D2, KCNJ3, ATP1B4, ATP1B2, TNNT2, CHRM2, ATP2A2,
SLC8A1, KCNK1, AGTR1, PLCB1, ATP1B1, KCNQ1, SNTB1, KCNJ11, ATP1A1, TNNT1, ATP1A3, SCN5A, CACNA1C, TPM1, KCNJ4, KCND3, ABCC8, SNTB2, ATP1A4, CACNA1G, ADRB1, TNNC2, CACNA1H, KCNE2, FXYD2,
TPM2, KCNJ5, KCNJ2, ALG10, ABCC9, KCNJ8, ITPR1, TNNI2, KCNE1
